# RNA degradation - Candidatus Ruthia endofausta
KEGG pathway reo03018
Organism: Candidatus Ruthia endofausta (Prokaryotes > Bacteria > other Gammaproteobacteria > Ruthturnera)
The steps and any description are KEGG's general ones. This genome's genes are matched to them by orthology.
Class: Genetic Information Processing > Folding, sorting and degradation

Genes
- HUE58_00290: RNA pyrophosphohydrolase [K08311; EC 3.6.1.-]
- HUE58_01760: Rne/Rng family ribonuclease [K08300; EC 3.1.26.12]
- eno (HUE58_01250): phosphopyruvate hydratase [K01689; EC 4.2.1.11]
- pnp (HUE58_01895): polyribonucleotide nucleotidyltransferase [K00962; EC 2.7.7.8]
- HUE58_06475: DEAD/DEAH box helicase [K11927; EC 5.6.2.7]
- rnr (HUE58_02415): ribonuclease R [K12573; EC 3.1.13.1]
- HUE58_04715: DEAD/DEAH box helicase [K05592; EC 5.6.2.7]
- rho (HUE58_02075): transcription termination factor Rho [K03628]
- dnaK (HUE58_01260): molecular chaperone DnaK [K04043]
- groL (HUE58_02620): chaperonin GroEL [K04077; EC 5.6.1.7]
- ppk2 (HUE58_04810): polyphosphate kinase 2 [K22468; EC 2.7.4.34]
- pcnB (HUE58_02090): polynucleotide adenylyltransferase PcnB [K00970; EC 2.7.7.19]
